Tryptophan metabolism - Kitasatospora aureofaciens
KEGG pathway kau00380
Organism: Kitasatospora aureofaciens (Prokaryotes > Bacteria > Actinomycetota > Kitasatospora)
Genes are placed on KEGG's reference pathway by orthology. The organism may not use every step.
Class: Metabolism > Amino acid metabolism

[Reactions]
L-Tryptophan => L-Formylkynurenine. L-Tryptophan + Oxygen <=> L-Formylkynurenine (R00678, EC 1.13.11.11). Catalysed by tryptophan 2,3-dioxygenase: B6264_18170.
3-Hydroxy-L-kynurenine => 3-Hydroxyanthranilate. 3-Hydroxy-L-kynurenine + H2O <=> 3-Hydroxyanthranilate + L-Alanine (R02668, EC 3.7.1.3). Catalysed by kynureninase: B6264_18165.
5-Hydroxy-L-tryptophan => Serotonin. 5-Hydroxy-L-tryptophan <=> Serotonin + CO2 (R02701, EC 4.1.1.28). Catalysed by aromatic-L-amino-acid/L-tryptophan decarboxylase: B6264_18860, B6264_28035.
L-Tryptophan => Tryptamine. L-Tryptophan <=> Tryptamine + CO2 (R00685, EC 4.1.1.105, 4.1.1.28). Catalysed by aromatic-L-amino-acid/L-tryptophan decarboxylase: B6264_18860, B6264_28035.
3-Hydroxyanthranilate => Cinnavalininate. 2 3-Hydroxyanthranilate + 4 Oxygen <=> Cinnavalininate + 2 Superoxide + 2 Hydrogen peroxide + 2 H+ (R02670, EC 1.11.1.21, 1.11.1.6). Catalysed by catalase: B6264_01070, B6264_07540; catalase-peroxidase: B6264_22995.
Indole-3-acetaldehyde => Indole-3-acetate. Indole-3-acetaldehyde + NAD+ + H2O <=> Indole-3-acetate + NADH + H+ (R02678, EC 1.2.1.3). Catalysed by aldehyde dehydrogenase (NAD+): B6264_05070, B6264_15020, B6264_19545.
(Indol-3-yl)acetamide => Indole-3-acetate. (Indol-3-yl)acetamide + H2O <=> Indole-3-acetate + Ammonia (R03096, EC 3.5.1.4). Catalysed by amidase: B6264_04910, B6264_24340.
3-Indoleacetonitrile => Indole-3-acetate. 3-Indoleacetonitrile + 2 H2O <=> Indole-3-acetate + Ammonia (R03093, EC 3.5.5.1). Catalysed by nitrilase: B6264_27655.
L-Formylkynurenine => Formylanthranilate. L-Formylkynurenine + H2O <=> Formylanthranilate + L-Alanine (R03936, EC 3.7.1.3). Catalysed by kynureninase: B6264_18165.
L-Kynurenine => Anthranilate. L-Kynurenine + H2O <=> Anthranilate + L-Alanine (R00987, EC 3.7.1.3). Catalysed by kynureninase: B6264_18165.
3-Hydroxykynurenamine => 4,8-Dihydroxyquinoline. 3-Hydroxykynurenamine + Oxygen <=> 4,8-Dihydroxyquinoline + Ammonia + Hydrogen peroxide (R04907, EC 1.4.3.4). Catalysed by monoamine oxidase: B6264_26885, B6264_28585.
2-Oxoadipate => Glutaryl-CoA. 2-Oxoadipate + CoA + NAD+ <=> Glutaryl-CoA + CO2 + NADH + H+ (R01933, EC 1.2.1.-). Catalysed by dihydrolipoyl dehydrogenase: B6264_29490, B6264_18795.
Glutaryl-CoA => Crotonoyl-CoA. Glutaryl-CoA + Electron-transferring flavoprotein <=> Crotonoyl-CoA + Reduced electron-transferring flavoprotein + CO2 (R02488, EC 1.3.8.6). Catalysed by glutaryl-CoA dehydrogenase: B6264_01780.
Crotonoyl-CoA => (S)-3-Hydroxybutanoyl-CoA. (S)-3-Hydroxybutanoyl-CoA <=> Crotonoyl-CoA + H2O (R03026, EC 4.2.1.17). Catalysed by enoyl-CoA hydratase: B6264_01875; 3-hydroxyacyl-CoA dehydrogenase / enoyl-CoA hydratase / 3-hydroxybutyryl-CoA epimerase: B6264_20545.
(S)-3-Hydroxybutanoyl-CoA => Acetoacetyl-CoA. (S)-3-Hydroxybutanoyl-CoA + NAD+ <=> Acetoacetyl-CoA + NADH + H+ (R01975, EC 1.1.1.35). Catalysed by 3-hydroxyacyl-CoA dehydrogenase / enoyl-CoA hydratase / 3-hydroxybutyryl-CoA epimerase: B6264_20545.
Acetoacetyl-CoA => Acetyl-CoA. 2 Acetyl-CoA <=> CoA + Acetoacetyl-CoA (R00238, EC 2.3.1.9). Catalysed by acetyl-CoA C-acetyltransferase: B6264_06860, B6264_20540, B6264_08395.
5-Hydroxykynurenine => 5-Hydroxykynurenamine. 5-Hydroxykynurenamine + CO2 <=> 5-Hydroxykynurenine (R04909, EC 4.1.1.28). Catalysed by aromatic-L-amino-acid/L-tryptophan decarboxylase: B6264_18860, B6264_28035.
5-Hydroxykynurenamine => 4,6-Dihydroxyquinoline. 5-Hydroxykynurenamine + H2O + Oxygen <=> 4,6-Dihydroxyquinoline + Ammonia + Hydrogen peroxide + H2O (R04908, EC 1.4.3.4). Catalysed by monoamine oxidase: B6264_26885, B6264_28585.
Serotonin => 5-Hydroxyindoleacetaldehyde. Serotonin + H2O + Oxygen <=> 5-Hydroxyindoleacetaldehyde + Ammonia + Hydrogen peroxide (R02908, EC 1.4.3.4). Catalysed by monoamine oxidase: B6264_26885, B6264_28585.
5-Hydroxyindoleacetaldehyde => 5-Hydroxyindoleacetate. 5-Hydroxyindoleacetaldehyde + NAD+ + H2O <=> 5-Hydroxyindoleacetate + H+ + NADH (R04903, EC 1.2.1.3). Catalysed by aldehyde dehydrogenase (NAD+): B6264_05070, B6264_15020, B6264_19545.
Tryptamine => Indole-3-acetaldehyde. Tryptamine + H2O + Oxygen <=> Indole-3-acetaldehyde + Ammonia + Hydrogen peroxide (R02173, EC 1.4.3.4). Catalysed by monoamine oxidase: B6264_26885, B6264_28585.
